Organism: Treponema ruminis. Proteins placed by automatic annotation (unreviewed entries).

Sub-pathway: acetyl-CoA from acetate
Step 1 of 2: acetate kinase (EC 2.7.2.1). Genes: ackA (HNP76_002624, A0A7W8GBG4)
  acetate + ATP = acetyl phosphate + ADP [RHEA:11352]

Pathway: acetyl-CoA biosynthesis (metabolic intermediate biosynthesis) in Treponema ruminis.
